# Cyanoamino acid metabolism - Acidaminococcus fermentans
KEGG pathway afn00460
Organism: Acidaminococcus fermentans (Prokaryotes > Bacteria > other Bacillota > Acidaminococcus)
Projected from a reference pathway through KEGG orthologs, so not all of it need apply to this organism.
Class: Metabolism > Metabolism of other amino acids

## Reactions
alpha-Aminopropiononitrile => Alanine. alpha-Aminopropiononitrile + 2 H2O <=> Alanine + Ammonia (R03542, EC 3.5.5.1). Catalysed by nitrilase: Acfer_0950.
gamma-Amino-gamma-cyanobutanoate => Glutamate. gamma-Amino-gamma-cyanobutanoate + 2 H2O <=> Glutamate + Ammonia (R01887, EC 3.5.5.1). Catalysed by nitrilase: Acfer_0950.
L-Asparagine => L-Aspartate. L-Asparagine + H2O <=> L-Aspartate + Ammonia (R00485, EC 3.5.1.1). Catalysed by L-asparaginase: Acfer_2087.
3-Cyano-L-alanine => gamma-Glutamyl-beta-cyanoalanine. 3-Cyano-L-alanine + L-Glutamate <=> gamma-Glutamyl-beta-cyanoalanine + H2O (R03970, EC 2.3.2.2). Catalysed by gamma-glutamyltranspeptidase / glutathione hydrolase: Acfer_2041.
3-Aminopropiononitrile => gamma-Glutamyl-beta-aminopropiononitrile. 3-Aminopropiononitrile + L-Glutamate <=> gamma-Glutamyl-beta-aminopropiononitrile + H2O (R03971, EC 2.3.2.2). Catalysed by gamma-glutamyltranspeptidase / glutathione hydrolase: Acfer_2041.
Glycine <=> L-Serine. 5,10-Methylenetetrahydrofolate + Glycine + H2O <=> Tetrahydrofolate + L-Serine (R00945, EC 2.1.2.1). Catalysed by glycine hydroxymethyltransferase: Acfer_0426.
